Phospholipid metabolism in Pontivivens ytuae

Class: Lipid metabolism. Proteins placed by automatic annotation (unreviewed entries).

Member: acyl phosphate:glycerol-3-phosphate acyltransferase (EC 2.3.1.275). Genes: plsY (I0K15_09690, A0A7S9QEE0)
  an acyl phosphate + sn-glycerol 3-phosphate = a 1-acyl-sn-glycero-3-phosphate + phosphate [RHEA:34075]
Member: phosphate acyltransferase (EC 2.3.1.274). Genes: plsX (I0K15_15310, A0A7S9LQ36)
  a fatty acyl-[ACP] + phosphate = an acyl phosphate + holo-[ACP] [RHEA:42292]
